Fatty acid biosynthesis in Rodentibacter ratti

Class: Lipid metabolism. Proteins placed by automatic annotation (unreviewed entries).

Member: enoyl-[acyl-carrier-protein] reductase (NADH) (EC 1.3.1.9). Genes: BKG92_00345 (A0A1V3L352)
  a 2,3-saturated acyl-[ACP] + NAD(+) = a (2E)-enoyl-[ACP] + NADH + H(+) [RHEA:10240]
Member: beta-ketoacyl-[acyl-carrier-protein] synthase III (EC 2.3.1.180). Genes: fabH (BKG92_08055, A0A1V3L8A6)
  malonyl-[ACP] + acetyl-CoA + H(+) = 3-oxobutanoyl-[ACP] + CO2 + CoA [RHEA:12080]
Member: 3-hydroxyacyl-[acyl-carrier-protein] dehydratase (EC 4.2.1.59); trans-2-decenoyl-[acyl-carrier-protein] isomerase (EC 5.3.3.14). Genes: fabA (BKG92_03965, A0A1V3KZP8)
  a (3R)-hydroxyacyl-[ACP] = a (2E)-enoyl-[ACP] + H2O [RHEA:13097]
  (3R)-hydroxydecanoyl-[ACP] = (2E)-decenoyl-[ACP] + H2O [RHEA:41860]
  (2E)-decenoyl-[ACP] = (3Z)-decenoyl-[ACP] [RHEA:23568]
Member: 3-oxoacyl-[acyl-carrier-protein] reductase (EC 1.1.1.100). Genes: fabG (BKG92_08040, A0A1V3KX24)
  a (3R)-hydroxyacyl-[ACP] + NADP(+) = a 3-oxoacyl-[ACP] + NADPH + H(+) [RHEA:17397]
Member: beta-ketoacyl-[acyl-carrier-protein] synthase I (EC 2.3.1.41). Genes: BKG92_04505 (A0A1V3KZD3)
  a fatty acyl-[ACP] + malonyl-[ACP] + H(+) = a 3-oxoacyl-[ACP] + holo-[ACP] + CO2 [RHEA:22836]
  (3Z)-decenoyl-[ACP] + malonyl-[ACP] + H(+) = 3-oxo-(5Z)-dodecenoyl-[ACP] + holo-[ACP] + CO2 [RHEA:54940]
Other members. Genes: acpP (BKG92_08035, A0A1V3L1F4), BKG92_02020 (A0A1V3L2G7)
